RANKL/RANK signaling
Organism: Equus caballus. WikiPathways WP2018.
This pathway was inferred from Homo sapiens pathway WP2018.gpml (WP2018_r137624) with a 100.0% conversion rate.
Classified as: signaling pathway pertinent to development

RANKL (Receptor activator of nuclear factor-kappa B ligand), RANK (Receptor activator of nuclear factor-kappa B) and the natural decoy receptor of RANKL, OPG (Osteoprotegerin) are three important molecules identified to play a major role in osteoclastogenesis and bone remodelling. They are members of the tumor necrosis factor (TNF) superfamily. OPG was the first molecule to be discovered and proved to inhibit osteoclastogenesis both in vivo and in vitro. Unlike other members of TNF family, OPG lack a transmembrane domain and is secreted as a soluble protein by the cell. RANKL is the only known physiological agonist for its receptor, RANK. Genetic experiments have shown that mice lacking either rankl or rank suffer from severe osteoporosis and defective tooth eruption due to complete lack of osteoclasts. On the contrary, mice deficient of OPG shows osteoporosis due to increased number of osteoclasts. Binding of RANKL to RANK triggers downstream signaling events that leads to the activation of osteoclasts and controlling of lineage commitment. RANKL/RANK signaling is essential for skeletal homoeostasis and its interference leads to inhibition of bone resorption resulting in bone diseases including osteoporosis osteopetrosis and rheumatoid arthritis. RANK being a member of TNF family does not possess any kinase activity. It recruits adaptor molecules to transduce the signal after ligand binding. These adaptor molecules are called TNFR-associated factors or TRAF's that binds to different regions in the cytoplasmic tail of the TNF family receptors and transduces the signal downstream. TRAF6 is the main adaptor molecule which activates NF-κB pathway downstream of RANKL signaling which is required for osteoclastogenesis and osteoclast activation. TRAF6 mutant mice have shown a partial block in osteoclastogenesis and defective activation of mature osteoclasts. Mice lacking NF-κB p50 and p52 proteins have been shown to be osteopetrotic. Catalytic subunits, IκB kinase α and IκB kinase β and the non-catalytic subunit IKKγ (also called NEMO) are also essential for RANKL-RANK signaling and osteoclastogenesis. IKKγ is required for osteoclastogenesis induced by RANKL in mice both in vivo and in vitro whereas IKKα was shown to be required in mice only in in vitro. Several mitogen activated protein kinases (MAPK's) have been shown to be activated downstream of RANK. Studies have shown that pharmacological inhibition of p38 MAPK's blocked RANKL induced osteoclast differentiation. JNK1/2, its upstream kinase MKK7 and c-Jun have also been shown by genetic experiments to be essential for RANKL induced osteoclastogenesis. MAPK1 and MAPK3 phosphorylation was also shown to be dispensable for RANKL mediated osteoclast differentiation in vitro, but another report also show that specific inhibitors to MEK increased RANKL induced osteoclastogenesis suggesting a cross talk between p38 and ERK signaling pathways. NFATc1 is an essential downstream target of RANK. Ca2+ oscillations induced by RANKL activated NFATc1 resulting in terminal differentiation of osteoclasts through the Ca2+- dependent calcineurin pathway. NFATc1 translocates to the nucleus where it interacts with other transcription factors leading to the activation of transcription of genes including ACP5, CTSK, TNFRSF11A and NFATc1 under RANKL stimulation. TRAF6 and c-Src interacts with each other and with RANK upon stimulation with RANKL. This interaction increases the kinase activity of c-Src leading to the tyrosine phosphorylation of downstream molecules such as c-Cbl and activation of Akt/PKB which in turn requires the PI3-Kinase activity. Genetic experiments have shown that c-Src is very important in osteoclastogenesis. In addition to these pathways, aPKC/p62 signaling is also reported to be essential for osteoclastogenesis. Apart from their role in osteoclast differentiation and function, RANKL-RANK signaling is also required for development of lymph node and lactating mammary glands in mice and in the establishment of thymic microenvironment.

Please access this pathway at NetSlim database.
If you use this pathway, please cite following paper: Raju, R., Balakrishnan, L., Nanjappa, V., Bhattacharjee, M., Getnet, D., Muthusamy, B., Thomas, J. K., Sharma, J., Rahiman, B. A., Harsha, H. C., Shankar, S., Prasad, T. S. K., Mohan, S. S., Bader, G. D., Wani, M. R. and Pandey, A. (2011). A comprehensive manually curated reaction map of RANKL/RANK signaling pathway. Database (Oxford). 2011, bar021.

How the pathway is wired:
- TNFSF11 leads to TNFRSF11B
- TNFSF11 leads to TNFRSF11A (TNFSF11 and TNFRSF11A form a heterohexameric complex)
- PLCG1 {P} leads to IP3 (dashed line)
- IP3 leads to Ca2+ (dashed line)
- Ca2+ leads to Calcineurin (dashed line)
- Calcineurin leads to NFATC1 (ATP9B) (dashed line; Cytoplasmic Ca2+ oscillations occur during TNFRSF11A mediated osteoclastogenesi which leads to the upregulation of NFATC1, a master regulator of osteoclastogenesis.)
- NFATC1 (ATP9B) leads to NFATC1 (ATP9B) (dashed line; NFATC1 translocates from cytoplasm to nucleus upon stimulation with RANKL in murine bone marrow derived macrophages, osteoclasts and RAW264.7 cells.)
- NFATC1 (ATP9B) leads to SPI1 (RANKL induces interaction of NFATC1 with PU1 in HEK 293, murine bone marrow derived macrophages and osteoclasts.)
- MAP2K1 {P} leads to MAPK3 {P} (dashed line)
- TNFRSF11A leads to GAB2 {P} + LYN
- TNFRSF11A leads to SRC {P} (Cytoplasmic region of RANK interacts with SRC upon stimulation with RANKL in mouse dendritic cells and human 293T cells.)
- SRC {P} leads to PIK3R1 (dashed line; Activation of AKT by SRC in RANKL signaling requires the lipid kinase, phosphatidylinositol 3-kinase.)
- SRC {P} leads to CBL {P} (dashed line; Interaction of TRAF6 with SRC enhaced the kinase activity of SRC which in turn leads to the tyrosine phosphorylation of downstream molecule, CBL)
- SRC {P} leads to TRAF6 {Ub}
- TRAF6 {Ub} leads to RAC1 {GTP} (dashed line; RANK stimulation leads to the activation of RAC1 in osteoclasts)
- TNFRSF11A leads to TRAF5 + TRAF2
- TNFRSF11A leads to TRAF6 {Ub} + TRAF3 (RANK forms a complex with TRAF6, TAB1, TAB2, and MAP3K7 upon stimulation with RANKL in 293 cells and leads to the activation of MAP3K7.)
- FHL2 leads to TRAF6 {Ub}
- PIK3R2 leads to AKT1 {P} (dashed line; AKT is activated by PI3K in a SRC dependent manner in RANKL signaling.)
- SQSTM1 leads to TRAF6 {Ub} (UBA domain of TRAF6 interacts with SQSTM1upon stimulation with RANKL in mouse bone marrow derived cells , RAW264.7 cells and in 293 cells. SQSTM1 is an important mediator of RANK- actiavted osteoclastogenesis.)
- CDC42 (LOC100051322) {GTP} leads to ROS (dashed line; Stimulation of RANK induces the production of reactive oxygen species in both RAW264.7 and BMM cells.)
- MAP3K7 leads to PAPSS2 + MAP2K7 (dashed line)
- MAP3K7 leads to MAP2K6 (dashed line)
- MAP3K7 leads to CHUK {P} (dashed line)
- PAPSS2 leads to RELB (dashed line; RELB gets activated through MAP3K14 in alternative NF-kappa B pathway. RELB forms a heterodimer with NFKB2. RELB knock-out mice studies have shown that it is required for RANKL induced osteoclastogenesis.)
- MAP2K6 leads to MAPK14 {P} (dashed line)
- MAPK14 {P} leads to MAPK14 (dashed line; MAPK14 translocates from cytoplasm to nucleus upon stimulation with RANKL in murine bone marrow cells.)
- MAPK14 leads to MITF
- MAPK14 leads to NFATC1 (ATP9B)
- AKT2 {P} leads to MTOR {P} (dashed line; Activation of AKT by PI3K by TNFRSF11A signaling promotes the survival of osteoclasts through MTOR)
- MAP2K7 leads to MAPK8 {P} (MAP2K7 phosphorylates MAPK9 upon stimulation with RANKL in RAW264.7 cells)
- IKBKB leads to NFKBIA {P} (IKBKB phosphorylates NFKBIA upon stimulation with RANKL in RAW264.7 cells)
- NFKBIA {P} leads to RELA {P}
- MAPK1 {P} inhibits Osteoclastogenesis (Inhibitors of MEK's enhanced RANKL-mediated osteoclastogenesis.)
- NFKB2 {P} leads to RELB {P} (dashed line; RELB translocated from cytoplasm to nucleus upon stimulation with RANKL in RAW264.7 cells.; NFKB2 translocated from cytoplasm to nucleus upon stimulation with RANKL in RAW264.7 cells.)
- NFKB1 leads to RELA {P} (dashed line; RELA translocates from cytoplasm to nucleus upon stimulation with RANKL in RAW264.7 cells and murine osteoclasts.; NFKB1 translocated from cytoplasm to nucleus upon stimualtion with RANKL in RAW264.7 cells.)

Also drawn, without a connecting line: VCAM1 RNA; CTSK RNA

Members (55): NFKB1, FOS, RELB, RAC1, MAP2K1, FHL2, MITF, LYN, MAP2K6, SYK, TNFRSF11B, MAP2K7, TRAF6, TNFSF11, GAB2, TNFRSF11A, TRAF2, TRAF3, TRAF5, TRAF1, PIK3R1, ATP9B, PIK3R2, STAT1, IKBKG, IKBKB, AKT1, NFKBIA, MAPK9, MAP3K7, PLCG1, JUN, PTK2, RELA, AKT2, MAPK8, MAPK3, MAPK1, MAPK14, CHUK, MTOR, SRC, TAB2, TAB1, CBL, LOC100051322, CALCR, ACP5, SQSTM1, ICAM1, VCAM1, CTSK, SPI1, PAPSS2, NFKB2

Compounds: IP3 (HMDB0001498), ROS (CHEBI:26523)

Diagram labels: RANKL/RANK signaling pathway; LEGEND; Protein; mRNA; Enzyme complex; Protein - protein dissociation; Leads to through unknown mechanism; Negative regulation of gene expression; Auto catalysis; Demethylation; Palmitoylation; Proteolytic cleavage; Induced catalysis; Induced activation; Small molecule; Molecule; Translocation; Plasma membrane; Cytoplasm; Extracellular; Endosome; Endoplasmic reticulum; Golgi apparatus; Mitochondrion; Nucleus
Notes on components:
- MAP2K1 {P}: RANKL stimulation induces MEK1 phosphorylation in RAW264.7 cells
- SYK {P}: RANKL stimulation induces SYK phosphorylation at Tyr-323 and Tyr-352 in mouse derived bone marrow cells and RAW264.7 cells
- TRAF6 {Ub}: TRAF6 undergoes polyubiquitination upon stimulation with RANKL which is further enhanced by IFN-gamma in mouse macrophage cell line RAW 264.7 and in mouse bone marrow derived macrophages.
- STAT1 {P}: RANKL stimulation induces STAT1 phosphorylation at Ser-727 in mouse pre-osteoclasts and bone marrow macrophages
- AKT1 {P}: AKT1 undergoes induced phosphorylation upon stimulation with RANKL at Thr-308 and Ser-473 in mouse bone marrow derived macrophages and in maouse macrophage cell line, RAW264.7.
- NFKBIA {P}: NFKBIA undergoes induced phosphorylation at Ser-32 in mouse bone marrow macrophages and in RAW264.7 cells.
- MAPK9 {P}: RANKL induces MAPK9 phosphorylation at Thr-183 and Tyr-185 in mouse bone marrow derived macrophages.
- PLCG1 {P}: RANKL stimulation induces PLCG1 phosphorylation in bone marrow derived macrophages and RAW264.7 cells.
- JUN {P}: JUN undergoes induced phosphorylatin at Ser-63 and Ser-73 in mouse bone marrow derived macrophages, preosteoclasts and 293 cells. Amino acid residues 340-421 of TNFRSF11A are required for its activation
- PTK2 {P}: RANKL stimulation induces PTK2 phosphorylation in human umbilical vein endothelial (HUVEC) cells and RAW264.7 cells
- RELA {P}: RELA undergoes induced phosphorylation at Ser-276 and Ser-536 upon stimulation with RANKL in mouse bone marrow macrophages.
- MAPK8 {P}: RANKL induces MAPK8 phosphorylation at Ser 183 and Tyr-185 in mouse bone marrow macrophages and preosteoclasts
- MAPK3 {P}: MAPK3 undergoes induced phosphorylation upon stimulation with RANKL at Thr-202 and Tyr-204 in mouse macrophage cell line, RAW264.7, mouse bone marrow derived macrophages, osteoclasts and dendritic cells.
- MAPK1 {P}: MAPK1 undergoes induced phosphorylation upon RANKL stimulation in mouse macrophage cell line, RAW264.7, mouse bone marrow derived macrophages, osteoclasts and in dendritic cells.
- MAPK14 {P}: MAPK14 undergoes phosphorylation at Thr-180 and Tyr-182 upon stimulation with RANKL in mouse bone marrow macrophages and pre osteoclasts.
- CHUK {P}: CHUK undergoes induced phosphorylation upon stimulation with RANKL in human umbilical vein endothelial cells (HUVECs) and RAW264.7 cells
- MTOR {P}: MTOR undergoes autophosphorylation upon stimulation with RANKL in osteoclasts and RAW264.7 murine macrophage cells.
- SRC {P}: SRC undergoes induced phosphorylation at tyrosine residue upon stimulation with RANKL in murine bone marrow derived macrophages, pre-osteoclasts and in RAW264.7 cells.
- TNFSF11: RANKL self associates to form a homotrimer.
- TNFRSF11A: TNFRSF11A self assembled through its cytoplasmic domain at position 534-539 and formed a trimer in HEK293 cells transfected with TANFRF11A
- CBL {P}: RANKL stimulation induced the phosphorylation of CBL at Tyr-731 in mouse macrophage-like cell line, RAW264.7
- SQSTM1: TRAF6 undergoes polyubiquitination upon stimulation with RANKL which is further enhanced by IFN-gamma in mouse macrophage cell line RAW 264.7 and in mouse bone marrow derived macrophages.
- PAPSS2: RANKL stimulation leads to the activation of alternative NF-kappa B pathway which induced the formation of p52/RELB heterodimers through the activation of MAP3K14 (NIK). NIK deficient mice impairs RANKL mediated osteoclastogenesis.
- NFKB2 {P}: RANKL stimulation induces NFKB2 phosphorylation at Ser-866, Ser-870 in RAW264.7 cells.